Organism: Gimesia aquarii. Proteins placed by automatic annotation (unreviewed entries).

Sub-pathway: FAD from FMN
Step 1 of 1: FAD synthase (EC 2.7.7.2); riboflavin kinase (EC 2.7.1.26). Genes: ribF (V202x_26090, A0A517WVF0)
  FMN + ATP + H(+) = FAD + diphosphate [RHEA:17237]
  riboflavin + ATP = FMN + ADP + H(+) [RHEA:14357]

Pathway: FAD biosynthesis (cofactor biosynthesis) in Gimesia aquarii.
